Inositol phosphate metabolism in Pseudomonas asiatica
Subsystem of 2219225.11 (emmamglass/ProbioticsAndWomensHealth), a genome-scale metabolic model of Pseudomonas asiatica. It holds 5 reactions and 5 genes.
The model file names no subsystems; reactions are grouped by the subsystem or pathway that their identifiers have in BiGG, VMH, KEGG or MetaCyc, so a group may be only a fragment of its pathway.
The model names genes by KEGG entries, such as sht:KO02_05745. These are probably homologs, not this organism's own genes.

- scyllo-Inositol + NADP ⇌ 2-Inosose + NADPH + H+ in the cytosol. scyllo-inositol:NADP+ oxidoreductase (EC 1.1.1.-, 1.1.1.371), encoded by sht:KO02_05745.
- Inositol 1-phosphate + H2O → L-Inositol + Phosphate in the cytosol. 1D-myo-Inositol 1-phosphate phosphohydrolase (EC 3.1.3.25), encoded by rpa:RPA0904 or ppuh:B479_04685.
- Inositol 4-phosphate + H2O → Phosphate + L-Inositol in the cytosol. 1D-myo-Inositol 4-phosphate phosphohydrolase (EC 3.1.3.25), encoded by rpa:RPA0904 or ppuh:B479_04685.
- Phytate + H2O ⇌ Inositol 1,2,4,5,6-pentakisphosphate + Phosphate in the cytosol. Myo-Inositol-Hexaphosphate 3-Phosphohydrolase (EC 3.1.3.62, 3.1.3.8), encoded by hao:PCC7418_2684.
- (+)-chiro-inositol + NAD ⇌ (2R,3R,4S,5S,6R)-2,3,4,5,6-pentahydroxycyclohexanone + NADH + H+ in the cytosol. D-Chiro-Inositol:Nad+ Oxidoreductase (EC 1.1.1.18, 1.1.1.369), encoded by tes:BW730_14080.